# Thecc1EG005256 targets

Organism: Theobroma cacao
Source: PlantRegMap
Method: promoter scan with the factor's binding motif, no further support

Genes with the motif in their promoter (528):
Thecc1EG000158, Thecc1EG000203, Thecc1EG000204, Thecc1EG000381, Thecc1EG000382, Thecc1EG001088, Thecc1EG001250, Thecc1EG001266, Thecc1EG001402, Thecc1EG001463, Thecc1EG001522, Thecc1EG001535, Thecc1EG001806, Thecc1EG001815, Thecc1EG001899, Thecc1EG001977, Thecc1EG002007, Thecc1EG002054, Thecc1EG002055, Thecc1EG002134, Thecc1EG002182, Thecc1EG002218, Thecc1EG002352, Thecc1EG002422, Thecc1EG002578,
Thecc1EG002711, Thecc1EG002747, Thecc1EG003070, Thecc1EG003148, Thecc1EG003153, Thecc1EG003188, Thecc1EG003333, Thecc1EG003863, Thecc1EG003939, Thecc1EG003964, Thecc1EG003968, Thecc1EG003975, Thecc1EG004163, Thecc1EG004312, Thecc1EG004314, Thecc1EG004363, Thecc1EG004368, Thecc1EG004519, Thecc1EG004547, Thecc1EG004574, Thecc1EG004585, Thecc1EG004627, Thecc1EG004788, Thecc1EG004804, Thecc1EG004869,
Thecc1EG004890, Thecc1EG004925, Thecc1EG005045, Thecc1EG005122, Thecc1EG005300, Thecc1EG005614, Thecc1EG005689, Thecc1EG005786, Thecc1EG005805, Thecc1EG005811, Thecc1EG005825, Thecc1EG005827, Thecc1EG005855, Thecc1EG005934, Thecc1EG005939, Thecc1EG005973, Thecc1EG005991, Thecc1EG006020, Thecc1EG006048, Thecc1EG006130, Thecc1EG006327, Thecc1EG006410, Thecc1EG006468, Thecc1EG006500, Thecc1EG006575,
Thecc1EG006627, Thecc1EG006678, Thecc1EG006679, Thecc1EG006789, Thecc1EG006911, Thecc1EG006925, Thecc1EG006958, Thecc1EG006994, Thecc1EG007000, Thecc1EG007045, Thecc1EG007146, Thecc1EG007187, Thecc1EG007248, Thecc1EG007404, Thecc1EG007500, Thecc1EG007579, Thecc1EG007580, Thecc1EG007597, Thecc1EG007720, Thecc1EG007980, Thecc1EG008181, Thecc1EG008646, Thecc1EG009119, Thecc1EG009465, Thecc1EG009628,
Thecc1EG009695, Thecc1EG010176, Thecc1EG010237, Thecc1EG010361, Thecc1EG010541, Thecc1EG010628, Thecc1EG010723, Thecc1EG010807, Thecc1EG010881, Thecc1EG010997, Thecc1EG011039, Thecc1EG011357, Thecc1EG011445, Thecc1EG011511, Thecc1EG011535, Thecc1EG011538, Thecc1EG011557, Thecc1EG011591, Thecc1EG011633, Thecc1EG011639, Thecc1EG011679, Thecc1EG011693, Thecc1EG011799, Thecc1EG011849, Thecc1EG011851,
Thecc1EG011867, Thecc1EG011878, Thecc1EG011912, Thecc1EG012054, Thecc1EG012055, Thecc1EG012116, Thecc1EG012158, Thecc1EG012291, Thecc1EG012358, Thecc1EG012401, Thecc1EG012504, Thecc1EG012510, Thecc1EG012535, Thecc1EG012561, Thecc1EG012813, Thecc1EG013070, Thecc1EG013584, Thecc1EG013708, Thecc1EG013899, Thecc1EG014060, Thecc1EG014204, Thecc1EG014225, Thecc1EG014245, Thecc1EG014278, Thecc1EG014279,
Thecc1EG014368, Thecc1EG014411, Thecc1EG014488, Thecc1EG014497, Thecc1EG014511, Thecc1EG014711, Thecc1EG014726, Thecc1EG014732, Thecc1EG014797, Thecc1EG014799, Thecc1EG014800, Thecc1EG014897, Thecc1EG014942, Thecc1EG015002, Thecc1EG015080, Thecc1EG015140, Thecc1EG015180, Thecc1EG015227, Thecc1EG015295, Thecc1EG015303, Thecc1EG015352, Thecc1EG015440, Thecc1EG015503, Thecc1EG015522, Thecc1EG015523,
Thecc1EG015603, Thecc1EG015719, Thecc1EG015810, Thecc1EG015909, Thecc1EG015971, Thecc1EG016015, Thecc1EG016016, Thecc1EG016173, Thecc1EG016234, Thecc1EG016350, Thecc1EG016352, Thecc1EG016366, Thecc1EG016367, Thecc1EG016444, Thecc1EG016454, Thecc1EG016464, Thecc1EG016485, Thecc1EG016509, Thecc1EG016520, Thecc1EG016522, Thecc1EG016537, Thecc1EG016599, Thecc1EG016802, Thecc1EG016805, Thecc1EG016855,
Thecc1EG016866, Thecc1EG016995, Thecc1EG017063, Thecc1EG017138, Thecc1EG017139, Thecc1EG017189, Thecc1EG017190, Thecc1EG017195, Thecc1EG017275, Thecc1EG017280, Thecc1EG017901, Thecc1EG018324, Thecc1EG018356, Thecc1EG018471, Thecc1EG018518, Thecc1EG018610, Thecc1EG018651, Thecc1EG018667, Thecc1EG018684, Thecc1EG018772, Thecc1EG018912, Thecc1EG018936, Thecc1EG018937, Thecc1EG018951, Thecc1EG019091,
Thecc1EG019314, Thecc1EG019367, Thecc1EG019380, Thecc1EG019383, Thecc1EG019464, Thecc1EG019664, Thecc1EG019716, Thecc1EG019917, Thecc1EG019939, Thecc1EG019941, Thecc1EG020003, Thecc1EG020012, Thecc1EG020035, Thecc1EG020063, Thecc1EG020091, Thecc1EG020235, Thecc1EG020257, Thecc1EG020345, Thecc1EG020346, Thecc1EG020352, Thecc1EG020450, Thecc1EG020457, Thecc1EG020494, Thecc1EG020500, Thecc1EG020538,
Thecc1EG020553, Thecc1EG020589, Thecc1EG020701, Thecc1EG020783, Thecc1EG020827, Thecc1EG020969, Thecc1EG020993, Thecc1EG021001, Thecc1EG021246, Thecc1EG021317, Thecc1EG021387, Thecc1EG021399, Thecc1EG021433, Thecc1EG021442, Thecc1EG021543, Thecc1EG021595, Thecc1EG021730, Thecc1EG021941, Thecc1EG022008, Thecc1EG022043, Thecc1EG022093, Thecc1EG022113, Thecc1EG022171, Thecc1EG022285, Thecc1EG022315,
Thecc1EG022481, Thecc1EG022509, Thecc1EG022554, Thecc1EG022983, Thecc1EG023033, Thecc1EG023049, Thecc1EG023237, Thecc1EG023447, Thecc1EG023529, Thecc1EG023746, Thecc1EG023828, Thecc1EG023861, Thecc1EG024142, Thecc1EG024199, Thecc1EG024263, Thecc1EG024334, Thecc1EG024343, Thecc1EG024366, Thecc1EG024457, Thecc1EG024552, Thecc1EG024747, Thecc1EG024820, Thecc1EG024999, Thecc1EG025046, Thecc1EG025087,
Thecc1EG025438, Thecc1EG025440, Thecc1EG025509, Thecc1EG025511, Thecc1EG025523, Thecc1EG025534, Thecc1EG025547, Thecc1EG025712, Thecc1EG025719, Thecc1EG025733, Thecc1EG025734, Thecc1EG025777, Thecc1EG025958, Thecc1EG025965, Thecc1EG025986, Thecc1EG025987, Thecc1EG026010, Thecc1EG026163, Thecc1EG026181, Thecc1EG026658, Thecc1EG026756, Thecc1EG027060, Thecc1EG027108, Thecc1EG027154, Thecc1EG027333,
Thecc1EG027345, Thecc1EG027385, Thecc1EG027983, Thecc1EG028440, Thecc1EG028622, Thecc1EG028681, Thecc1EG028769, Thecc1EG028816, Thecc1EG029042, Thecc1EG029112, Thecc1EG029137, Thecc1EG029157, Thecc1EG029437, Thecc1EG029672, Thecc1EG029729, Thecc1EG029779, Thecc1EG029787, Thecc1EG029788, Thecc1EG029820, Thecc1EG029840, Thecc1EG029866, Thecc1EG030035, Thecc1EG030041, Thecc1EG030104, Thecc1EG030157,
Thecc1EG030213, Thecc1EG030261, Thecc1EG030300, Thecc1EG030317, Thecc1EG030378, Thecc1EG030406, Thecc1EG030453, Thecc1EG030454, Thecc1EG030529, Thecc1EG030565, Thecc1EG030645, Thecc1EG030723, Thecc1EG030781, Thecc1EG030900, Thecc1EG030952, Thecc1EG031141, Thecc1EG031176, Thecc1EG031229, Thecc1EG031385, Thecc1EG031608, Thecc1EG031657, Thecc1EG031674, Thecc1EG031680, Thecc1EG031801, Thecc1EG032032,
Thecc1EG032112, Thecc1EG032120, Thecc1EG032121, Thecc1EG032364, Thecc1EG032389, Thecc1EG032393, Thecc1EG032968, Thecc1EG033176, Thecc1EG033178, Thecc1EG033298, Thecc1EG033402, Thecc1EG033485, Thecc1EG033529, Thecc1EG033565, Thecc1EG033572, Thecc1EG033804, Thecc1EG033842, Thecc1EG033948, Thecc1EG033950, Thecc1EG033971, Thecc1EG033979, Thecc1EG034000, Thecc1EG034001, Thecc1EG034011, Thecc1EG034060,
Thecc1EG034118, Thecc1EG034337, Thecc1EG034381, Thecc1EG034523, Thecc1EG034532, Thecc1EG034552, Thecc1EG034667, Thecc1EG034670, Thecc1EG034782, Thecc1EG034830, Thecc1EG034896, Thecc1EG035012, Thecc1EG035044, Thecc1EG035073, Thecc1EG035135, Thecc1EG035385, Thecc1EG035391, Thecc1EG035403, Thecc1EG035982, Thecc1EG036007, Thecc1EG036193, Thecc1EG036418, Thecc1EG036498, Thecc1EG036639, Thecc1EG036642,
Thecc1EG036723, Thecc1EG036749, Thecc1EG036779, Thecc1EG036780, Thecc1EG036848, Thecc1EG036954, Thecc1EG037010, Thecc1EG037062, Thecc1EG037100, Thecc1EG037102, Thecc1EG037138, Thecc1EG037177, Thecc1EG037198, Thecc1EG037245, Thecc1EG037272, Thecc1EG037389, Thecc1EG037464, Thecc1EG037473, Thecc1EG037502, Thecc1EG037539, Thecc1EG037589, Thecc1EG037593, Thecc1EG037853, Thecc1EG037981, Thecc1EG038048,
Thecc1EG038072, Thecc1EG038078, Thecc1EG038245, Thecc1EG038248, Thecc1EG038308, Thecc1EG038349, Thecc1EG038352, Thecc1EG038363, Thecc1EG038454, Thecc1EG038624, Thecc1EG038871, Thecc1EG039118, Thecc1EG039287, Thecc1EG039709, Thecc1EG040409, Thecc1EG040580, Thecc1EG040624, Thecc1EG040640, Thecc1EG040701, Thecc1EG040803, Thecc1EG040928, Thecc1EG041062, Thecc1EG041093, Thecc1EG041153, Thecc1EG041174,
Thecc1EG041227, Thecc1EG041274, Thecc1EG041417, Thecc1EG041494, Thecc1EG041609, Thecc1EG041631, Thecc1EG041654, Thecc1EG041677, Thecc1EG041690, Thecc1EG041728, Thecc1EG041942, Thecc1EG041958, Thecc1EG042019, Thecc1EG042047, Thecc1EG042092, Thecc1EG042116, Thecc1EG042277, Thecc1EG042309, Thecc1EG042359, Thecc1EG042417, Thecc1EG042629, Thecc1EG042703, Thecc1EG042722, Thecc1EG042728, Thecc1EG042745,
Thecc1EG042806, Thecc1EG042843, Thecc1EG043066, Thecc1EG043087, Thecc1EG043089, Thecc1EG043228, Thecc1EG043375, Thecc1EG043496, Thecc1EG043714, Thecc1EG043932, Thecc1EG044254, Thecc1EG044450, Thecc1EG044513, Thecc1EG044582, Thecc1EG044693, Thecc1EG045050, Thecc1EG045214, Thecc1EG045263, Thecc1EG045570, Thecc1EG045593, Thecc1EG045840, Thecc1EG046112, Thecc1EG046311, Thecc1EG046391, Thecc1EG046392,
Thecc1EG046794, Thecc1EG046891, Thecc1EG046943
